Protein biosynthesis > translation termination > eRF1 peptide release factor
Arabidopsis thaliana, MapMan bin assignment (Mercator4 X4, Ensembl Plants 39)

Identifier: 17.5.1
Parent bin: Protein biosynthesis > translation termination

Genes assigned to this bin (2):
- ERF1-1 (eukaryotic release factor 1-1)
- ERF1-3 (eukaryotic release factor 1-3)
